Organism: Coleophoma crateriformis. Proteins placed by automatic annotation (unreviewed entries).

Other members. Genes: BP5796_08816 (A0A3D8R8P2)

Pathway: ergosterol biosynthesis (steroid metabolism) in Coleophoma crateriformis.
